Butanoate metabolism - Stenotrophomonas sp. KCTC 12332
KEGG pathway stek00650
Organism: Stenotrophomonas sp. KCTC 12332 (Prokaryotes > Bacteria > other Gammaproteobacteria > Stenotrophomonas)
Projected from a reference pathway through KEGG orthologs, so not all of it need apply to this organism.
Class: Metabolism > Carbohydrate metabolism

Ketone body biosynthesis, acetyl-CoA => acetoacetate/3-hydroxybutyrate/acetone (module M00088, partly present):
1) Acetyl-CoA <=> Acetoacetyl-CoA. 2 Acetyl-CoA <=> CoA + Acetoacetyl-CoA (R00238, EC 2.3.1.9). Catalysed by acetyl-CoA C-acetyltransferase: AXG53_11470, AXG53_18610.
2) Acetoacetyl-CoA + Acetyl-CoA => (S)-3-Hydroxy-3-methylglutaryl-CoA. Reaction R01978. No gene is listed for this step.
3) (S)-3-Hydroxy-3-methylglutaryl-CoA => Acetoacetate + Acetyl-CoA. (S)-3-Hydroxy-3-methylglutaryl-CoA <=> Acetyl-CoA + Acetoacetate (R01360, EC 4.1.3.4). Catalysed by hydroxymethylglutaryl-CoA lyase: AXG53_08005, AXG53_09135.
4) Acetoacetate <=> (R)-3-Hydroxybutanoate. (R)-3-Hydroxybutanoate + NAD+ <=> Acetoacetate + NADH + H+ (R01361, EC 1.1.1.30). Catalysed by 3-hydroxybutyrate dehydrogenase: AXG53_12215.
5) From the product of step 3: Acetoacetate => Acetone. Reaction R01366. No gene is listed for this step.

Further reactions:
Succinate semialdehyde => Succinate. Succinate semialdehyde + NAD+ + H2O <=> Succinate + NADH + H+ (R00713, EC 1.2.1.16, 1.2.1.24). Catalysed by succinate-semialdehyde dehydrogenase: AXG53_02860.
Succinate semialdehyde => Succinate. Succinate semialdehyde + NADP+ + H2O <=> Succinate + NADPH + H+ (R00714, EC 1.2.1.16). Catalysed by succinate-semialdehyde dehydrogenase: AXG53_02860.
Acetoacetate <=> Acetoacetyl-CoA. Succinyl-CoA + Acetoacetate <=> Succinate + Acetoacetyl-CoA (R00410, EC 2.8.3.5). Catalysed by 3-oxoacid CoA-transferase subunit A: AXG53_14845; 3-oxoacid CoA-transferase subunit B: AXG53_14840.
Succinate <=> Fumarate. Quinone + Succinate <=> Hydroquinone + Fumarate (R02164, EC 1.3.5.1). Catalysed by succinate dehydrogenase flavoprotein subunit: AXG53_01940; succinate dehydrogenase iron-sulfur subunit: AXG53_01935; succinate dehydrogenase cytochrome b subunit: AXG53_01950; succinate dehydrogenase membrane anchor subunit: AXG53_01945.
Pyruvate => (S)-2-Acetolactate. (S)-2-Acetolactate + CO2 <=> 2 Pyruvate (R00226, EC 2.2.1.6). Catalysed by acetolactate synthase I/II/III large subunit: AXG53_05565; acetolactate synthase II small subunit: AXG53_05570.
Crotonoyl-CoA => Butanoyl-CoA. Butanoyl-CoA + NAD+ <=> Crotonoyl-CoA + NADH + H+ (R01171, EC 1.3.1.44). Catalysed by enoyl-[acyl-carrier protein] reductase / trans-2-enoyl-CoA reductase (NAD+): AXG53_01745.
Crotonoyl-CoA <=> (S)-3-Hydroxybutanoyl-CoA. (S)-3-Hydroxybutanoyl-CoA <=> Crotonoyl-CoA + H2O (R03026, EC 4.2.1.150, 4.2.1.17). Catalysed by short-chain-enoyl-CoA hydratase: AXG53_03025; 3-hydroxyacyl-CoA dehydrogenase / enoyl-CoA hydratase / 3-hydroxybutyryl-CoA epimerase: AXG53_11585.
(S)-3-Hydroxybutanoyl-CoA <=> Acetoacetyl-CoA. (S)-3-Hydroxybutanoyl-CoA + NAD+ <=> Acetoacetyl-CoA + NADH + H+ (R01975, EC 1.1.1.35). Catalysed by 3-hydroxyacyl-CoA dehydrogenase / enoyl-CoA hydratase / 3-hydroxybutyryl-CoA epimerase: AXG53_11585; 3-hydroxyacyl-CoA dehydrogenase: AXG53_09975.
(S)-3-Hydroxybutanoyl-CoA <=> (R)-3-Hydroxybutanoyl-CoA (R03276, EC 5.1.2.3). Catalysed by 3-hydroxyacyl-CoA dehydrogenase / enoyl-CoA hydratase / 3-hydroxybutyryl-CoA epimerase: AXG53_11585.
(R)-3-Hydroxybutanoyl-CoA <=> Acetoacetyl-CoA. (R)-3-Hydroxybutanoyl-CoA + NADP+ <=> Acetoacetyl-CoA + NADPH + H+ (R01977, EC 1.1.1.36). Catalysed by acetoacetyl-CoA reductase: AXG53_02395, AXG53_13925.
(R)-3-Hydroxybutanoyl-CoA <=> Poly-beta-hydroxybutyrate. n (R)-3-Hydroxybutanoyl-CoA <=> Poly-beta-hydroxybutyrate + n CoA (R04254, EC 2.3.1.304). Catalysed by poly[(R)-3-hydroxyalkanoate] polymerase subunit PhaC: AXG53_00865; poly[(R)-3-hydroxyalkanoate] polymerase subunit PhaE: AXG53_00870.
Poly-beta-hydroxybutyrate <=> (R)-3-((R)-3-Hydroxybutanoyloxy)butanoate. Poly-beta-hydroxybutyrate + H2O <=> Poly[(R)-3-hydroxybutanoate]x + (R)-3-((R)-3-Hydroxybutanoyloxy)butanoate (R05118, EC 3.1.1.75). Catalysed by poly(3-hydroxybutyrate) depolymerase: AXG53_03390.
(R)-3-((R)-3-Hydroxybutanoyloxy)butanoate <=> (R)-3-Hydroxybutanoate. (R)-3-((R)-3-Hydroxybutanoyloxy)butanoate + H2O <=> 2 (R)-3-Hydroxybutanoate (R00048, EC 3.1.1.22). Catalysed by hydroxybutyrate-dimer hydrolase: AXG53_12210.
Succinyl-CoA <=> Succinate. Succinyl-CoA + Acetate <=> Acetyl-CoA + Succinate (R10343, EC 2.8.3.18). Catalysed by succinyl-CoA:acetate CoA-transferase: AXG53_06860.
